Urate degradation in Silvibacterium bohemicum

Class: Purine metabolism. Proteins placed by automatic annotation (unreviewed entries).

Sub-pathway: (S)-allantoin from urate
Step 1 of 3: factor independent urate hydroxylase (EC 1.7.3.3). Genes: HNQ77_004108 (A0A841JXR0)
  urate + O2 + H2O = 5-hydroxyisourate + H2O2 [RHEA:21368]
